Glycosylphosphatidylinositol-anchor biosynthesis in Kribbella jiaozuonensis

Class: Glycolipid biosynthesis. Proteins placed by automatic annotation (unreviewed entries).

Other members. Genes: FDA38_21965 (A0A4U3LS46)
